Nitrogen metabolism in Cryptococcus wingfieldii CBS 7118

Class: Energy metabolism. Proteins placed by automatic annotation (unreviewed entries).

Member: glutamate synthase (NADH) (EC 1.4.1.14). Genes: L198_06974 (A0A1E3IGL7)
  2 L-glutamate + NAD(+) = L-glutamine + 2-oxoglutarate + NADH + H(+) [RHEA:13753]
